Tetrahydrofolate interconversion in Parapontixanthobacter aurantiacus

Class: One-carbon metabolism. Proteins placed by automatic annotation (unreviewed entries).

Member: glycine hydroxymethyltransferase (EC 2.1.2.1); D-alanine 2-hydroxymethyltransferase (EC 2.1.2.7). Genes: glyA (GRI38_04110, A0A844ZDW6)
  (6R)-5,10-methylene-5,6,7,8-tetrahydrofolate + glycine + H2O = (6S)-5,6,7,8-tetrahydrofolate + L-serine [RHEA:15481]
  (6R)-5,10-methylene-5,6,7,8-tetrahydrofolate + D-alanine + H2O = 2-methylserine + (6S)-5,6,7,8-tetrahydrofolate [RHEA:10064]
Member: methylenetetrahydrofolate reductase (NADH) (EC 1.5.1.54); methylenetetrahydrofolate reductase [NAD(P)H] (EC 1.5.1.20). Genes: metF (GRI38_13250, A0A844ZHF7)
  (6S)-5-methyl-5,6,7,8-tetrahydrofolate + NAD(+) = (6R)-5,10-methylene-5,6,7,8-tetrahydrofolate + NADH + H(+) [RHEA:19821]
Member: methenyltetrahydrofolate cyclohydrolase (EC 3.5.4.9); methylenetetrahydrofolate dehydrogenase (NADP(+)) (EC 1.5.1.5). Genes: folD (GRI38_11200, A0A844ZHY3)
  (6R)-5,10-methenyltetrahydrofolate + H2O = (6R)-10-formyltetrahydrofolate + H(+) [RHEA:23700]
  (6R)-5,10-methylene-5,6,7,8-tetrahydrofolate + NADP(+) = (6R)-5,10-methenyltetrahydrofolate + NADPH [RHEA:22812]
